Pathway: Porphyrin metabolism - Esox lucius (northern pike)
KEGG pathway els00860
Organism: Esox lucius (northern pike) (Eukaryotes > Animals > Fishes > other Teleostei)
Genes are placed on KEGG's reference pathway by orthology. The organism may not use every step.
Class: Metabolism > Metabolism of cofactors and vitamins

Porphyrins are a group of chemical compounds with the backbone ring structure consisting of four linked pyrrole units. Metal complexes of porphyrins, as well as those of corrinoids with the one-carbon shorter ring structure, play important biological roles. They include iron-containing heme, magnesium-containing chlorophyll, nickel-containing coenzyme F430 and cobalt-containing cobamide (such as vitamin B12 coenzyme) as shown in this map.

Heme biosynthesis, animals and fungi, glycine => heme (module M00868, complete in this genome):
Step 1: Glycine => 5-Aminolevulinate. Succinyl-CoA + Glycine <=> 5-Aminolevulinate + CoA + CO2 (R00830, EC 2.3.1.37). Catalysed by 5-aminolevulinate synthase: alas1 (105013539), alas2 (105013802), 105029146.
Step 2: 5-Aminolevulinate => Porphobilinogen. 2 5-Aminolevulinate <=> Porphobilinogen + 2 H2O (R00036, EC 4.2.1.24). Catalysed by porphobilinogen synthase: alad (105015038).
Step 3: Porphobilinogen => Hydroxymethylbilane. 4 Porphobilinogen + H2O <=> Hydroxymethylbilane + 4 Ammonia (R00084, EC 2.5.1.61). Catalysed by hydroxymethylbilane synthase: hmbsa (105010811), hmbsb (105011804).
Step 4: Hydroxymethylbilane => Uroporphyrinogen III. Hydroxymethylbilane <=> Uroporphyrinogen III + H2O (R03165, EC 4.2.1.75). Catalysed by uroporphyrinogen-III synthase: uros (105009360).
Step 5: Uroporphyrinogen III => Coproporphyrinogen III. Uroporphyrinogen III <=> Coproporphyrinogen III + 4 CO2 (R03197, EC 4.1.1.37). Catalysed by uroporphyrinogen decarboxylase: urod (105022706).
Step 6: Coproporphyrinogen III => Protoporphyrinogen IX. Coproporphyrinogen III + Oxygen <=> Protoporphyrinogen IX + 2 CO2 + 2 H2O (R03220, EC 1.3.3.3). Catalysed by coproporphyrinogen III oxidase: cpox (105007740).
Step 7: Protoporphyrinogen IX => Protoporphyrin. Protoporphyrinogen IX + 3 Oxygen <=> Protoporphyrin + 3 Hydrogen peroxide (R03222, EC 1.3.3.4). Catalysed by protoporphyrinogen/coproporphyrinogen III oxidase: ppox (105019144).
Step 8: Protoporphyrin => Heme. Protoporphyrin + Fe2+ <=> Heme + 2 H+ (R00310, EC 4.98.1.1). Catalysed by protoporphyrin/coproporphyrin ferrochelatase: fech (105020528).

Heme biosynthesis, bacteria, glutamyl-tRNA => coproporphyrin III => heme (module M00926, partly present):
Step 1: L-Glutamyl-tRNA(Glu) => (S)-4-Amino-5-oxopentanoate. Reaction R04109. No gene is listed for this step.
Step 2: (S)-4-Amino-5-oxopentanoate => 5-Aminolevulinate. Reaction R02272. No gene is listed for this step.
Step 3: 5-Aminolevulinate => Porphobilinogen. Reaction R00036 (alad), as in step 2 of module M00868.
Step 4: Porphobilinogen => Hydroxymethylbilane. Reaction R00084 (hmbsa, hmbsb), as in step 3 of module M00868.
Step 5: Hydroxymethylbilane => Uroporphyrinogen III. Reaction R03165 (uros), as in step 4 of module M00868.
Step 6: Uroporphyrinogen III => Coproporphyrinogen III. Reaction R03197 (urod), as in step 5 of module M00868.
Step 7: Coproporphyrinogen III => Coproporphyrin III. Coproporphyrinogen III + 3 Oxygen <=> Coproporphyrin III + 3 Hydrogen peroxide (R04178, EC 1.3.3.15). Catalysed by protoporphyrinogen/coproporphyrinogen III oxidase: ppox.
Step 8: Coproporphyrin III => Fe-coproporphyrin III. Fe-coproporphyrin III + 2 H+ <=> Coproporphyrin III + Fe2+ (R11329, EC 4.99.1.9). Catalysed by protoporphyrin/coproporphyrin ferrochelatase: fech.
Step 9: Fe-coproporphyrin III => Heme. Reaction R11522. No gene is listed for this step.

Further reactions:
* L-Glutamate => L-Glutamyl-tRNA(Glu). tRNA(Glu) + L-Glutamate + ATP <=> L-Glutamyl-tRNA(Glu) + Diphosphate + AMP (R05578, EC 6.1.1.17). Catalysed by glutamyl-tRNA synthetase: ears2 (105008813); bifunctional glutamyl/prolyl-tRNA synthetase: eprs1 (105030940).
* Cob(II)yrinate a,c diamide => Adenosyl cobyrinate a,c diamide. 2 ATP + 2 Cob(II)yrinate a,c diamide + [Reduced NADPH---hemoprotein reductase] <=> 2 Triphosphate + 2 Adenosyl cobyrinate a,c diamide + [Oxidized NADPH---hemoprotein reductase] (R12184, EC 2.5.1.17). Catalysed by cob(I)alamin adenosyltransferase: mmab (105014439).
* Cob(I)yrinate a,c diamide => Adenosyl cobyrinate a,c diamide. Cob(I)yrinate a,c diamide + ATP <=> Adenosyl cobyrinate a,c diamide + Triphosphate (R05220, EC 2.5.1.17). Catalysed by cob(I)alamin adenosyltransferase: mmab.
* Uroporphyrinogen I => Coproporphyrinogen I. Uroporphyrinogen I <=> Coproporphyrinogen I + 4 CO2 (R04972, EC 4.1.1.37). Catalysed by uroporphyrinogen decarboxylase: urod.
* Heme <=> Biliverdin + Fe2+. Heme + 3 [Reduced NADPH---hemoprotein reductase] + 3 Oxygen <=> Biliverdin + CO + Fe2+ + 3 [Oxidized NADPH---hemoprotein reductase] + 3 H2O (R00311, EC 1.14.14.18). Catalysed by heme oxygenase 1: hmox (105012149), hmox1a (105013172); heme oxygenase 2: hmox2b (105006006).
* Fe2+ => Fe3+. Oxygen + 4 Fe2+ + 4 H+ <=> 4 Fe3+ + 2 H2O (R00078, EC 1.16.3.1). Catalysed by ferritin heavy chain: 105008970, 105008971, 105008973, fth1b (105029691), zgc:56095 (105030676), 105031442, 105031443, 105031444; ceruloplasmin: cp (105031377); hephaestin: 105006942; frataxin: fxn (105014078).
* Biliverdin => Bilirubin. Bilirubin + NAD+ <=> Biliverdin + NADH + H+ (R02391, EC 1.3.1.24). Catalysed by biliverdin reductase: blvra (105024256); biliverdin reductase / flavin reductase: blvrb (105023068).
* Bilirubin => Bilirubin beta-diglucuronide. 2 UDP-glucuronate + Bilirubin <=> 2 UDP + Bilirubin beta-diglucuronide (R02389, EC 2.4.1.17). Catalysed by glucuronosyltransferase: 105007829, 105010391, 105011163, 105011164, 105011170, 105011171, 105014121, 105018372, 105020498, 105020516, 105020686, ugt5g2 (105024609), 105027373.
* Bilirubin beta-diglucuronide => D-Urobilinogen. Bilirubin beta-diglucuronide + 2 H2O + 3 Reduced acceptor <=> D-Urobilinogen + 2 D-Glucuronate + 3 Acceptor (R04979, EC 3.2.1.31). Catalysed by beta-glucuronidase: gusb (105008283).
* Biliverdin => Bilirubin. Bilirubin + NADP+ <=> Biliverdin + NADPH + H+ (R02393, EC 1.3.1.24). Catalysed by biliverdin reductase: blvra; biliverdin reductase / flavin reductase: blvrb.
* Heme => Cytochrome c. Cytochrome c <=> Apocytochrome c + Heme (R02480, EC 4.4.1.17). Catalysed by cytochrome c heme-lyase: 105022587.
* Heme => Heme O. Heme + H2O + trans,trans-Farnesyl diphosphate <=> Heme O + Diphosphate (R07411, EC 2.5.1.141). Catalysed by heme o synthase: cox10 (105021168).
* Heme O => Heme A. Heme O + H2O + 2 Acceptor <=> Heme A + 2 Reduced acceptor (R07412, EC 1.17.99.9). Catalysed by heme a synthase: cox15 (105005795).
* Cob(I)alamin => Cobamide coenzyme. ATP + Cob(I)alamin <=> Triphosphate + Cobamide coenzyme (R01492, EC 2.5.1.17). Catalysed by cob(I)alamin adenosyltransferase: mmab.
* Cobinamide => Adenosyl cobinamide. ATP + Cobinamide <=> Triphosphate + Adenosyl cobinamide (R07268, EC 2.5.1.17). Catalysed by cob(I)alamin adenosyltransferase: mmab.

Modules complete in this genome:
* Heme biosynthesis, animals and fungi, glycine => heme (M00868)
